Protein homeostasis > ubiquitin-proteasome system > ubiquitin-fold protein conjugation > URM conjugation > ubiquitin-fold protein (URM1)
Allium sativum, MapMan bin assignment (PLAZA 5.0)

Identifier: 19.2.2.7.1
Parent bin: Protein homeostasis > ubiquitin-proteasome system > ubiquitin-fold protein conjugation > URM conjugation

Genes assigned to this bin (2):
- Asa7G01951
- Asa7G01952
